7-cyano-7-deazaguanine biosynthesis in Paenibacillus stellifer

Class: Purine metabolism. Proteins placed by automatic annotation (unreviewed entries).

Member: 6-carboxytetrahydropterin synthase (EC 4.1.2.50). Genes: PSTEL_15070 (A0A089LTF5)
  7,8-dihydroneopterin 3'-triphosphate + H2O = 6-carboxy-5,6,7,8-tetrahydropterin + triphosphate + acetaldehyde + 2 H(+) [RHEA:27966]
Member: 7-carboxy-7-deazaguanine synthase (EC 4.3.99.3). Genes: queE (PSTEL_15065, A0A089LRM6)
  6-carboxy-5,6,7,8-tetrahydropterin + H(+) = 7-carboxy-7-carbaguanine + NH4(+) [RHEA:27974]
Member: 7-cyano-7-deazaguanine synthase (EC 6.3.4.20). Genes: queC (PSTEL_15075, A0A089LY56)
  7-carboxy-7-carbaguanine + NH4(+) + 2 ATP = 7-cyano-7-carbaguanine + 2 AMP + 2 diphosphate + 2 H(+) [RHEA:27982]
